Type II secretion/Type IV pili in Candidatus Protofrankia datiscae Dg1

Genome GCF_000177615.2 (Actinomycetota); 2 of 27 orthologous groups present.

- GspO, Type II secretion system/type IV prepilin peptidase GspO/PulO/PilD (COG1989): FSYMDG_RS16445 (WP_013874524.1, 268 aa)
- PilF, Type IV pilus assembly pilotin PilF, contains TPR repeats (COG3063): FSYMDG_RS16085 (WP_013874456.1, 216 aa)
Not found in this genome: EpsS (COG6003), FimT (COG4970), GspC (COG3031), GspD (COG1450), GspE (COG2804), GspF (COG1459), GspL (COG4972), GspM (COG3166), GspN (COG6001), GspO (COG2165), GspS (COG6002), ComE (COG4796), PulJ (COG4795), PilO (COG3167), FimV (COG3170), PilA (COG4969), PilE (COG4968), PilJ (COG6004), PilT (COG2805), PilV (COG4967), PilW (COG4966), PilX (COG4726), PilY1 (COG3419), PilX2 (COG6006), PilY2 (COG6005)
